Organism: Kribbella sandramycini. Proteins placed by automatic annotation (unreviewed entries).

Sub-pathway: alpha-ribazole from 5,6-dimethylbenzimidazole
Step 1 of 2: nicotinate-nucleotide--dimethylbenzimidazole phosphoribosyltransferase (EC 2.4.2.21). Genes: cobT (HPO96_12835, A0A7Y4KYR2)
  5,6-dimethylbenzimidazole + nicotinate beta-D-ribonucleotide = alpha-ribazole 5'-phosphate + nicotinate + H(+) [RHEA:11196]

Pathway: alpha-ribazole biosynthesis (nucleoside biosynthesis) in Kribbella sandramycini.
